A KEGG organism pathway
Organism: Desulfosarcina widdelii (Prokaryotes > Bacteria > Thermodesulfobacteriota > Desulfosarcina)
The steps and any description are KEGG's general ones. This genome's genes are matched to them by orthology.

## Genes
DSCW_01570: hypothetical protein [K08300; EC 3.1.26.12]
rhlB (DSCW_14230): ATP-dependent RNA helicase RhlB [K03732; EC 5.6.2.7]
eno (DSCW_25240): enolase [K01689; EC 4.2.1.11]
pnp (DSCW_38730): polyribonucleotide nucleotidyltransferase [K00962; EC 2.7.7.8]
rhlE-2 (DSCW_32190): ATP-dependent RNA helicase RhlE [K11927; EC 5.6.2.7]
DSCW_17600: helicase [K03654; EC 5.6.2.4]
rho_1 (DSCW_28230): transcription termination factor Rho [K03628]
rho_2 (DSCW_66990): transcription termination factor Rho [K03628]
rny (DSCW_64020): ribonuclease Y [K18682; EC 3.1.-.-]
rnj (DSCW_61230): ribonuclease J [K12574; EC 3.1.-.-]
pfkA (DSCW_15370): ATP-dependent 6-phosphofructokinase [K00850; EC 2.7.1.11]
dnaK_1 (DSCW_24240): chaperone protein DnaK [K04043]
dnaK_2 (DSCW_38020): chaperone protein DnaK [K04043]
groL_1 (DSCW_30590): 60 kDa chaperonin [K04077; EC 5.6.1.7]
groL_2 (DSCW_65660): 60 kDa chaperonin [K04077; EC 5.6.1.7]
ppk (DSCW_57790): polyphosphate kinase [K00937; EC 2.7.4.1]

This pathway is RNA degradation - Desulfosarcina widdelii.
KEGG pathway dwd03018
Class: Genetic Information Processing > Folding, sorting and degradation

The correct processing, quality control and turnover of cellular RNA molecules are critical to many aspects in the expression of genetic information. In eukaryotes, two major pathways of mRNA decay exist and both pathways are initiated by poly(A) shortening of the mRNA. In the 5' to 3' pathway, this is followed by decapping which then permits the 5' to 3' exonucleolytic degradation of transcripts. In the 3' to 5' pathway, the exosome, a large multisubunit complex, plays a key role. The exosome exists in archaeal cells, too. In bacteria, endoribonuclease E, a key enzyme involved in RNA decay and processing, organizes a protein complex called degradosome. RNase E or R interacts with the phosphate-dependent exoribonuclease polynucleotide phosphorylase, DEAD-box helicases, and additional factors in the RNA-degrading complex.
